Organism: Nautilia profundicola AmH. Proteins placed by automatic annotation (unreviewed entries).

Sub-pathway: (S)-tetrahydrodipicolinate from L-aspartate
Step 1 of 4: aspartate kinase (EC 2.7.2.4). Genes: NAMH_1214 (B9LAF0)
  L-aspartate + ATP = 4-phospho-L-aspartate + ADP [RHEA:23776]
Step 2 of 4: aspartate-semialdehyde dehydrogenase (EC 1.2.1.11). Genes: asd (NAMH_0668, B9L8X2)
  L-aspartate 4-semialdehyde + phosphate + NADP(+) = 4-phospho-L-aspartate + NADPH + H(+) [RHEA:24284]
Step 3 of 4: 4-hydroxy-tetrahydrodipicolinate synthase (EC 4.3.3.7). Genes: dapA (NAMH_0963, B9L9Q7)
  L-aspartate 4-semialdehyde + pyruvate = (2S,4S)-4-hydroxy-2,3,4,5-tetrahydrodipicolinate + H2O + H(+) [RHEA:34171]
Step 4 of 4: 4-hydroxy-tetrahydrodipicolinate reductase (EC 1.17.1.8). Genes: dapB (NAMH_1524, B9L6C6)
  (S)-2,3,4,5-tetrahydrodipicolinate + NAD(+) + H2O = (2S,4S)-4-hydroxy-2,3,4,5-tetrahydrodipicolinate + NADH + H(+) [RHEA:35323]
  (S)-2,3,4,5-tetrahydrodipicolinate + NADP(+) + H2O = (2S,4S)-4-hydroxy-2,3,4,5-tetrahydrodipicolinate + NADPH + H(+) [RHEA:35331]

Sub-pathway: DL-2,6-diaminopimelate from LL-2,6-diaminopimelate
Step 1 of 1: diaminopimelate epimerase (EC 5.1.1.7). Genes: dapF (NAMH_1798, B9L726)
  (2S,6S)-2,6-diaminopimelate = meso-2,6-diaminopimelate [RHEA:15393]

Sub-pathway: L-lysine from DL-2,6-diaminopimelate
Step 1 of 1: diaminopimelate decarboxylase (EC 4.1.1.20). Genes: lysA (NAMH_1105, B9LA44)
  meso-2,6-diaminopimelate + H(+) = L-lysine + CO2 [RHEA:15101]

Not placed at a step:
Other members. Genes: NAMH_1583 (B9L6I2)

Pathway: L-lysine biosynthesis via DAP pathway (amino-acid biosynthesis) in Nautilia profundicola AmH.
